Organism: Saccharomyces cerevisiae S288C
Source: YeastCyc 27.5
This pathway was predicted computationally in this organism.

Reaction steps:
1. H+ + H2O + adenine => ammonium + hypoxanthine (EC 3.5.4.2)
   enzyme: adenine aminohydrolase, encoded by AAH1 (YNL141W); evidence: computational, PMID 15189570
2. 5-phospho-α-D-ribose 1-diphosphate + adenine => diphosphate + AMP (EC 2.4.2.7)
   enzyme: adenine phosphoribosyltransferase, encoded by APT2 (YDR441C)
   enzyme: adenine phosphoribosyltransferase, encoded by APT1 (YML022W); Km adenine 6 µM, 5-phospho-α-D-ribose 1-diphosphate 15 µM; evidence: experimental, PMID 9357956
3. 5-phospho-α-D-ribose 1-diphosphate + hypoxanthine => diphosphate + IMP (EC 2.4.2.8)
   enzyme: xanthine phosphoribosyl transferase, encoded by XPT1 (YJR133W)
   enzyme: hypoxanthine phosphoribosyltransferase, encoded by HPT1 (YDR399W); cofactors: Mg2+; Km hypoxanthine 23 µM, 5-phospho-α-D-ribose 1-diphosphate 50 µM; evidence: experimental, PMID 371963, 6170313
   follows step 1

Genes (5): AAH1, APT2, APT1, XPT1, HPT1

This is the pathway adenine and adenosine salvage IV

Identifier: PWY-6610
Synonyms: adenosine nucleotides salvage IV
Pathway class: Adenine and Adenosine Salvage
Evidence: computational
